Pathway: Pantothenate and CoA biosynthesis - Granulicella sp. WH15
KEGG pathway grw00770
Organism: Granulicella sp. WH15 (Prokaryotes > Bacteria > Acidobacteriota > Granulicella)
Genes are placed on KEGG's reference pathway by orthology. The organism may not use every step.
Class: Metabolism > Metabolism of cofactors and vitamins

Coenzyme A biosynthesis, pantothenate => CoA (module M00120, complete in this genome):
Step 1: Pantothenate => D-4'-Phosphopantothenate. ATP + Pantothenate <=> ADP + D-4'-Phosphopantothenate (R03018, EC 2.7.1.33). Catalysed by type III pantothenate kinase: FTO74_01300.
Step 2: D-4'-Phosphopantothenate => (R)-4'-Phosphopantothenoyl-L-cysteine. CTP + D-4'-Phosphopantothenate + L-Cysteine <=> CMP + Diphosphate + (R)-4'-Phosphopantothenoyl-L-cysteine (R04231, EC 6.3.2.5). Catalysed by phosphopantothenoylcysteine decarboxylase / phosphopantothenate---cysteine ligase: coaBC (FTO74_03535).
Step 3: (R)-4'-Phosphopantothenoyl-L-cysteine => Pantetheine 4'-phosphate. (R)-4'-Phosphopantothenoyl-L-cysteine <=> Pantetheine 4'-phosphate + CO2 (R03269, EC 4.1.1.36). Catalysed by phosphopantothenoylcysteine decarboxylase / phosphopantothenate---cysteine ligase: coaBC.
Step 4: Pantetheine 4'-phosphate <=> Dephospho-CoA. ATP + Pantetheine 4'-phosphate <=> Diphosphate + Dephospho-CoA (R03035, EC 2.7.7.3). Catalysed by pantetheine-phosphate adenylyltransferase: coaD (FTO74_17915).
Step 5: Dephospho-CoA => CoA. ATP + Dephospho-CoA <=> ADP + CoA (R00130, EC 2.7.1.24). Catalysed by dephospho-CoA kinase: FTO74_01200.

Pantothenate biosynthesis, valine/L-aspartate => pantothenate (module M00119, partly present):
Step 1: L-Valine <=> 3-Methyl-2-oxobutanoic acid. L-Valine + 2-Oxoglutarate <=> 3-Methyl-2-oxobutanoic acid + L-Glutamate (R01214, EC 2.6.1.42). Catalysed by branched-chain amino acid aminotransferase: FTO74_01695.
Step 2: 3-Methyl-2-oxobutanoic acid => 2-Dehydropantoate. 5,10-Methylenetetrahydrofolate + 3-Methyl-2-oxobutanoic acid + H2O <=> Tetrahydrofolate + 2-Dehydropantoate (R01226, EC 2.1.2.11). Catalysed by 3-methyl-2-oxobutanoate hydroxymethyltransferase: panB (FTO74_03545).
Step 3: 2-Dehydropantoate <=> (R)-Pantoate. (R)-Pantoate + NADP+ <=> 2-Dehydropantoate + NADPH + H+ (R02472, EC 1.1.1.169). Catalysed by 2-dehydropantoate 2-reductase: panE (FTO74_16870).
Step 4: New starting compound: L-Aspartate => beta-Alanine. Reaction R00489. No gene is listed for this step.
Step 5: (R)-Pantoate + beta-Alanine => Pantothenate. ATP + (R)-Pantoate + beta-Alanine <=> AMP + Diphosphate + Pantothenate (R02473, EC 6.3.2.1). Catalysed by pantoate--beta-alanine ligase: FTO74_03540.

Further reactions:
3-Aminopropanal => beta-Alanine. 3-Aminopropanal + NAD+ + H2O <=> beta-Alanine + NADH + H+ (R00904, EC 1.2.1.3). Catalysed by aldehyde dehydrogenase (NAD+): FTO74_09940.
Pantetheine 4'-phosphate <=> Dephospho-CoA. Dephospho-CoA + H2O <=> Pantetheine 4'-phosphate + AMP (R03036, EC 3.6.1.9). Catalysed by nucleoside triphosphate diphosphatase: mazG (FTO74_08190).
CoA + Apo-[acyl-carrier protein] => Acyl-carrier protein + Adenosine 3',5'-bisphosphate. CoA + Apo-[acyl-carrier protein] <=> Adenosine 3',5'-bisphosphate + Acyl-carrier protein (R01625, EC 2.7.8.7). Catalysed by holo-[acyl-carrier protein] synthase: FTO74_12745.
Pyruvate => (S)-2-Acetolactate. (S)-2-Acetolactate + CO2 <=> 2 Pyruvate (R00226, EC 2.2.1.6). Catalysed by acetolactate synthase I/II/III large subunit: ilvB (FTO74_02280), alsS (FTO74_09595), alsS (FTO74_10610); acetolactate synthase I/III small subunit: FTO74_02170, ilvN (FTO74_02265).
(S)-2-Acetolactate => (R)-2,3-Dihydroxy-3-methylbutanoate. (R)-2,3-Dihydroxy-3-methylbutanoate + NADP+ <=> (S)-2-Acetolactate + NADPH + H+ (R04439, EC 1.1.1.86). Catalysed by ketol-acid reductoisomerase: ilvC (FTO74_02260).
(R)-2,3-Dihydroxy-3-methylbutanoate => 3-Methyl-2-oxobutanoic acid. (R)-2,3-Dihydroxy-3-methylbutanoate <=> 3-Methyl-2-oxobutanoic acid + H2O (R04441, EC 4.2.1.9). Catalysed by dihydroxy-acid dehydratase: ilvD (FTO74_02285).
5,6-Dihydrouracil <=> Uracil. 5,6-Dihydrouracil + NAD+ <=> Uracil + NADH + H+ (R00977, EC 1.3.1.1). Catalysed by dihydropyrimidine dehydrogenase (NAD+) subunit PreT: FTO74_00995; dihydropyrimidine dehydrogenase (NAD+) subunit PreA: preA (FTO74_00990).
5,6-Dihydrouracil => 3-Ureidopropionate. 5,6-Dihydrouracil + H2O <=> 3-Ureidopropionate (R02269, EC 3.5.2.2). Catalysed by dihydropyrimidinase: hydA (FTO74_00980).
Pantetheine => Pantetheine 4'-phosphate. ATP + Pantetheine <=> ADP + Pantetheine 4'-phosphate (R02971, EC 2.7.1.33). Catalysed by type III pantothenate kinase: FTO74_01300.
N-((R)-Pantothenoyl)-L-cysteine => (R)-4'-Phosphopantothenoyl-L-cysteine. ATP + N-((R)-Pantothenoyl)-L-cysteine <=> ADP + (R)-4'-Phosphopantothenoyl-L-cysteine (R04391, EC 2.7.1.33). Catalysed by type III pantothenate kinase: FTO74_01300.

Modules complete in this genome:
Valine/isoleucine biosynthesis, pyruvate => valine / 2-oxobutanoate => isoleucine (M00019)
Coenzyme A biosynthesis, pantothenate => CoA (M00120)
